Protein lipoylation via exogenous pathway in Streptococcus pneumoniae R6

Class: Protein modification. Proteins placed by automatic annotation (unreviewed entries).

Sub-pathway: protein N(6)-(lipoyl)lysine from lipoate
Step 1 of 2: lipoate--protein ligase (EC 6.3.1.20). Genes: lplA (spr1047, Q8DPR1)
  L-lysyl-[lipoyl-carrier protein] + (R)-lipoate + ATP = N(6)-[(R)-lipoyl]-L-lysyl-[lipoyl-carrier protein] + AMP + diphosphate + H(+) [RHEA:49288]
